Organism: Glycine max
Source: MapMan bin assignment (PLAZA 5.0)

Genes assigned to this bin (2):
- LOC100802469 (coatomer subunit beta-1)
- LOC100814417 (coatomer subunit beta-1)

MapMan bin: Vesicle trafficking > Golgi-ER retrograde trafficking > Coat protein I (COPI) coatomer machinery > coat protein complex > cargo adaptor F-subcomplex > subunit beta
Identifier: 22.2.1.1.4.1
Parent bin: Vesicle trafficking > Golgi-ER retrograde trafficking > Coat protein I (COPI) coatomer machinery > coat protein complex > cargo adaptor F-subcomplex
